Organism: Ellagibacter isourolithinifaciens. Proteins placed by automatic annotation (unreviewed entries).

Sub-pathway: L-methionine from S-methyl-5-thio-alpha-D-ribose 1-phosphate
Step 1 of 6: S-methyl-5-thioribose-1-phosphate isomerase (EC 5.3.1.23). Genes: mtnA (F8C90_04420, A0A6N6NSM4)
  5-(methylsulfanyl)-alpha-D-ribose 1-phosphate = 5-(methylsulfanyl)-D-ribulose 1-phosphate [RHEA:19989]

Not placed at a step:
Other members. Genes: F8C90_05595 (A0A6N6NRJ9)

Pathway: L-methionine biosynthesis via salvage pathway (amino-acid biosynthesis) in Ellagibacter isourolithinifaciens.
